Mycolic acid biosynthesis - Bartonella machadoae
KEGG pathway bmac00074
Organism: Bartonella machadoae (Prokaryotes > Bacteria > Alphaproteobacteria > Bartonella)
Genes are placed on KEGG's reference pathway by orthology. The organism may not use every step.
Class: Metabolism > Lipid metabolism

Reactions:
  Malonyl-CoA + Acyl-carrier protein => Malonyl-[acyl-carrier protein]. Malonyl-CoA + Acyl-carrier protein <=> CoA + Malonyl-[acyl-carrier protein] (R01626, EC 2.3.1.39). Catalysed by [acyl-carrier-protein] S-malonyltransferase: fabD (LNM86_07390).
  Apo-[acyl-carrier protein] => Acyl-carrier protein. CoA + Apo-[acyl-carrier protein] <=> Adenosine 3',5'-bisphosphate + Acyl-carrier protein (R01625, EC 2.7.8.7). Catalysed by holo-[acyl-carrier protein] synthase: acpS (LNM86_02850).

Other genes on the map:
  LNM86_07380: acyl carrier protein [K02078]
